EMBL GEMs Pedobacter heparinus DSM 2366: Transport
Organism: Pedobacter heparinus DSM 2366
58 reactions and 35 genes.
The model file names no subsystems; reactions are grouped by the subsystem or pathway that their identifiers have in BiGG, VMH, KEGG or MetaCyc, so a group may be only a fragment of its pathway.

1. 2 Phosphoglycolate transport inout via proton symport
   H+ [extracellular space] + 2-Phosphoglycolate [extracellular space] <-> 2-Phosphoglycolate [cytosol] + H+ [cytosol]

2. Adenosine transport in via proton symport
   Adenosine [extracellular space] + H+ [extracellular space] -> Adenosine [cytosol] + H+ [cytosol]
   Genes: WP_036674455.1

3. L-arabinose transport via proton symport
   L-Arabinose [extracellular space] + H+ [extracellular space] <-> L-Arabinose [cytosol] + H+ [cytosol]
   Genes: WP_012780925.1

4. L asparagine reversible transport via proton symport
   L-Asparagine [extracellular space] + H+ [extracellular space] <-> L-Asparagine [cytosol] + H+ [cytosol]

5. L aspartate reversible transport via proton symport
   L-Aspartate [extracellular space] + H+ [extracellular space] <-> L-Aspartate [cytosol] + H+ [cytosol]
   Genes: WP_015807450.1

6. Calcium transport inout via proton antiporter
   Calcium [cytosol] + H+ [extracellular space] <-> H+ [cytosol] + Calcium [extracellular space]
   Genes: WP_015809190.1

7. Cadmium transport out via ABC system, EC 3.6.3.46
   ATP [cytosol] + Cadmium [cytosol] + H2O [cytosol] -> ADP [cytosol] + H+ [cytosol] + Phosphate [cytosol] + Cadmium [extracellular space]
   Genes: WP_015808498.1

8. Citrate transport in via Ni complex
   Citrate [extracellular space] + H+ [extracellular space] + Nickel [extracellular space] -> Citrate [cytosol] + H+ [cytosol] + Nickel [cytosol]

9. Citrate transport in via Zn complex
   Citrate [extracellular space] + H+ [extracellular space] + Zinc [extracellular space] -> Citrate [cytosol] + H+ [cytosol] + Zinc [cytosol]

10. Cobalt (Co+2) transport via diffusion (extracellular to cytoplasm)
   Co2+ [cytosol] <-> Co2+ [extracellular space]
   Genes: WP_015807987.1

11. Copper export via ATPase, EC 3.6.3.4
   ATP [cytosol] + Cu2+ [cytosol] + H2O [cytosol] -> ADP [cytosol] + H+ [cytosol] + Phosphate [cytosol] + Cu2+ [extracellular space]
   Genes: WP_015808865.1

12. Cytidine transport in via proton symport
   Cytidine [extracellular space] + H+ [extracellular space] -> Cytidine [cytosol] + H+ [cytosol]
   Genes: WP_036674455.1

13. Diacetyl transport out via proton antiport
   H+ [extracellular space] + Diacetyl [cytosol] -> H+ [cytosol] + Diacetyl [extracellular space]

14. Dodecanoate transport via proton symport
   Dodecanoate (n-C12:0) [periplasm] + H+ [periplasm] -> Dodecanoate (n-C12:0) [cytosol] + H+ [cytosol]
   Genes: WP_015809845.1

15. Iron (II) transport via ABC system
   ATP [cytosol] + H2O [cytosol] + Fe2+ [extracellular space] -> ADP [cytosol] + Fe2+ [cytosol] + H+ [cytosol] + Phosphate [cytosol]
   Genes: WP_015809577.1 or WP_015809627.1 or (WP_015809627.1 and WP_015809628.1)

16. Iron  III  dicitrate transport via ABC system
   ATP [cytosol] + H2O [cytosol] + 2 Citrate [extracellular space] + Fe3+ [extracellular space] -> ADP [cytosol] + 2 Citrate [cytosol] + Fe3+ [cytosol] + H+ [cytosol] + Phosphate [cytosol]
   Genes: WP_012780299.1 or WP_012781487.1

17. Fumarate reversible transport via symport
   Fumarate [extracellular space] + H+ [extracellular space] <-> Fumarate [cytosol] + H+ [cytosol]
   Genes: WP_015807450.1 or WP_036674200.1

18. D galactose transport in via proton symport
   D-Galactose [extracellular space] + H+ [extracellular space] -> D-Galactose [cytosol] + H+ [cytosol]
   Genes: WP_012780925.1 or WP_015808794.1

19. Galactitol transport via PEP:Pyr PTS
   Phosphoenolpyruvate [cytosol] + Galactitol [extracellular space] -> Galactitol 1-phosphate [cytosol] + Pyruvate [cytosol]

20. D-galacturonate transport via proton symport, reversible
   D-Galacturonate [extracellular space] + H+ [extracellular space] <-> D-Galacturonate [cytosol] + H+ [cytosol]
   Genes: WP_012781188.1 or WP_015808921.1

21. D-glucuronate transport via proton symport, reversible
   D-Glucuronate [extracellular space] + H+ [extracellular space] <-> D-Glucuronate [cytosol] + H+ [cytosol]
   Genes: WP_012781188.1 or WP_015808921.1

22. Glucan transport via ATP transporter
   ATP [cytosol] + H2O [cytosol] + Beta-1,3/1,4-glucan (Barley, n=6, Glc beta1->3,4 Glc) [extracellular space] -> ADP [cytosol] + H+ [cytosol] + Phosphate [cytosol] + Beta-1,3/1,4-glucan (Barley, n=6, Glc beta1->3,4 Glc) [cytosol]

23. Glucan transport via ATP transporter
   ATP [cytosol] + H2O [cytosol] + Beta-1,3/1,4-glucan (Barley, n=4, Glc beta1->3,4 Glc) [extracellular space] -> ADP [cytosol] + H+ [cytosol] + Phosphate [cytosol] + Beta-1,3/1,4-glucan (Barley, n=4, Glc beta1->3,4 Glc) [cytosol]

24. L glutamate transport via proton symport  reversible
   L-Glutamate [extracellular space] + H+ [extracellular space] <-> L-Glutamate [cytosol] + H+ [cytosol]
   Genes: WP_015807450.1 or WP_015808765.1

25. Na+/glutamate symport
   L-Glutamate [extracellular space] + Sodium [extracellular space] -> L-Glutamate [cytosol] + Sodium [cytosol]
   Genes: WP_015807450.1

26. Glycerol 3 phosphate transport in via proton symport
   Glycerol 3-phosphate [extracellular space] + H+ [extracellular space] -> Glycerol 3-phosphate [cytosol] + H+ [cytosol]
   Genes: WP_012780752.1

27. Glycine betaine transport via proton symport, reversible
   Glycine betaine [extracellular space] + H+ [extracellular space] <-> Glycine betaine [cytosol] + H+ [cytosol]

28. Glycerol-3-phosphate : phosphate antiporter
   Phosphate [cytosol] + Glycerol 3-phosphate [extracellular space] -> Glycerol 3-phosphate [cytosol] + Phosphate [extracellular space]
   Genes: WP_012780752.1

29. Glycerol transport via uniport (facilitated diffusion)
   Glycerol [extracellular space] -> Glycerol [cytosol]
   Genes: WP_015809987.1

30. Hexadecanoate transport via proton symport
   H+ [periplasm] + Hexadecanoate (n-C16:0) [periplasm] -> H+ [cytosol] + Hexadecanoate (n-C16:0) [cytosol]
   Genes: WP_012780342.1 or WP_012780647.1

31. Ydroxyphenylacetate transport in via proton symporter
   H+ [extracellular space] + 4-Hydroxyphenylacetate [extracellular space] <-> H+ [cytosol] + 4-Hydroxyphenylacetate [cytosol]

32. Inosine transport in via proton symport
   H+ [extracellular space] + Inosine [extracellular space] -> H+ [cytosol] + Inosine [cytosol]
   Genes: WP_036674455.1

33. Inositol transport in via proton symport
   H+ [extracellular space] + Myo-Inositol [extracellular space] <-> H+ [cytosol] + Myo-Inositol [cytosol]

34. Potassium ABC transporter, EC 3.6.3.12
   ATP [cytosol] + H2O [cytosol] + Potassium [extracellular space] -> ADP [cytosol] + H+ [cytosol] + Potassium [cytosol] + Phosphate [cytosol]
   Genes: WP_015808322.1 and WP_015808323.1 and WP_015808324.1

35. Laminoribiose transport via ABC-transporter
   ATP [cytosol] + H2O [cytosol] + Laminaribiose [extracellular space] -> ADP [cytosol] + H+ [cytosol] + Phosphate [cytosol] + Laminaribiose [cytosol]

36. L lysine transport out via proton antiport reversible
   L-Lysine [cytosol] + H+ [extracellular space] -> H+ [cytosol] + L-Lysine [extracellular space]
   Genes: WP_015810022.1

37. L malate reversible transport via proton symport
   H+ [extracellular space] + L-Malate [extracellular space] <-> H+ [cytosol] + L-Malate [cytosol]
   Genes: WP_015807450.1 or WP_036674200.1

38. Malate transport via diffusion (periplasm to cytosol)
   H+ [periplasm] + L-Malate [periplasm] <-> H+ [cytosol] + L-Malate [cytosol]

39. Magnesium transport in/out via permease (no H+)
   Magnesium [extracellular space] -> Magnesium [cytosol]
   Genes: WP_012781477.1 or WP_015807560.1 or WP_015807986.1 or WP_015807987.1

40. Manganese transport in via proton symport
   H+ [extracellular space] + Mn2+ [extracellular space] -> H+ [cytosol] + Mn2+ [cytosol]
   Genes: WP_015807381.1 or WP_015807514.1

41. Sodium proton antiporter (H:NA is 2)
   Sodium [cytosol] + 2 H+ [extracellular space] -> 2 H+ [cytosol] + Sodium [extracellular space]
   Genes: WP_015808829.1 or WP_015809310.1

42. Nitrite transport in via proton symport, reversible
   H+ [extracellular space] + Nitrite [extracellular space] <-> H+ [cytosol] + Nitrite [cytosol]

43. O-antigen unit (O5) translocase
   H+ [periplasm] + Undecaprenyl diphosphate galactose-rhamnose-mannose-abequose-acetyl [cytosol] -> H+ [cytosol] + Undecaprenyl diphosphate galactose-rhamnose-mannose-abequose-acetyl [periplasm]

44. O-antigen unit (O5) translocase
   Undecaprenyl diphosphate galactose-rhamnose-mannose-abequose-acetyl [periplasm] -> Undecaprenyl diphosphate galactose-rhamnose-mannose-abequose-acetyl [extracellular space]

45. Octadecanoate transport via proton symport
   H+ [periplasm] + Octadecanoate (n-C18:0) [periplasm] -> H+ [cytosol] + Octadecanoate (n-C18:0) [cytosol]

46. Octadecenoate transport via proton symport
   H+ [periplasm] + Octadecenoate (n-C18:1) [periplasm] -> H+ [cytosol] + Octadecenoate (n-C18:1) [cytosol]

47. Inorganic diphosphatase (sodium translocation)
   H2O [cytosol] + Sodium [cytosol] + Diphosphate [cytosol] -> H+ [cytosol] + 2 Phosphate [cytosol] + Sodium [extracellular space]
   Genes: WP_012781166.1

48. Raffinose transport in via proton symport
   H+ [extracellular space] + Raffinose [extracellular space] -> H+ [cytosol] + Raffinose [cytosol]

49. Sulfate transport in via proton symport
   H+ [extracellular space] + Sulfate [extracellular space] -> H+ [cytosol] + Sulfate [cytosol]
   Genes: WP_015808493.1

50. Spermidine transport via ABC system, EC 3.6.3.31
   ATP [cytosol] + H2O [cytosol] + Spermidine [extracellular space] -> ADP [cytosol] + H+ [cytosol] + Phosphate [cytosol] + Spermidine [cytosol]

51. Sulfur diffusion
   Sulfur [extracellular space] <-> Sulfur [cytosol]
   Genes: none (spontaneous)

52. Thymidine transport in via proton symport
   H+ [extracellular space] + Thymidine [extracellular space] -> H+ [cytosol] + Thymidine [cytosol]
   Genes: WP_036674455.1

53. Thymine transport inout via proton symport
   H+ [extracellular space] + Thymine [extracellular space] <-> H+ [cytosol] + Thymine [cytosol]

54. Tetradecanoate transport via proton symport
   H+ [periplasm] + Tetradecanoate (n-C14:0) [periplasm] -> H+ [cytosol] + Tetradecanoate (n-C14:0) [cytosol]
   Genes: WP_015809845.1

55. Xylotriose ABC transport
   ATP [cytosol] + H2O [cytosol] + Xylotriose [extracellular space] -> ADP [cytosol] + H+ [cytosol] + Phosphate [cytosol] + Xylotriose [cytosol]

56. Oligo-xylan ABC transport
   ATP [cytosol] + H2O [cytosol] + Xylan (4 backbone units, 1 glcur side chain) [extracellular space] -> ADP [cytosol] + H+ [cytosol] + Phosphate [cytosol] + Xylan (4 backbone units, 1 glcur side chain) [cytosol]

57. Xylobiose ABC transport
   ATP [cytosol] + H2O [cytosol] + Xylobiose [extracellular space] -> ADP [cytosol] + H+ [cytosol] + Phosphate [cytosol] + Xylobiose [cytosol]

58. D-xylose transport in via proton symport
   H+ [extracellular space] + D-Xylose [extracellular space] -> H+ [cytosol] + D-Xylose [cytosol]
   Genes: WP_012780925.1